Protein biosynthesis > organelle machinery > plastidial ribosome > large ribosomal subunit proteome > component psRPL21
Zostera marina, MapMan bin assignment (PLAZA 5.0)

Identifier: 17.7.2.1.19
Parent bin: Protein biosynthesis > organelle machinery > plastidial ribosome > large ribosomal subunit proteome

Genes assigned to this bin (1):
- Zosma02g04830
